Protein translocation > nucleus > nucleocytoplasmic transport > nuclear pore complex (NPC) > central subcomplex > nucleoporin (NUP58)
Hordeum vulgare, MapMan bin assignment (PLAZA 5.0)

Identifier: 23.5.1.1.6.3
Parent bin: Protein translocation > nucleus > nucleocytoplasmic transport > nuclear pore complex (NPC) > central subcomplex

Genes assigned to this bin (2):
- Horvu_MOREX_5H01G390500
- Horvu_MOREX_5H01G582000
